A KEGG organism pathway
Organism: Syntrophus aciditrophicus (Prokaryotes > Bacteria > Thermodesulfobacteriota > Syntrophus)
Derived from the reference map by orthology, which does not show that the pathway is active here.

## Genes
  SYN_00896: DNA polymerase III alpha subunit [K02337; EC 2.7.7.7]
  SYN_00163: DNA polymerase III subunit gamma/tau [K02343; EC 2.7.7.7]
  SYN_02985: DNA polymerase III, gamma subunit [K02341; EC 2.7.7.7]
  SYN_01765: DNA polymerase III, delta subunit [K02340; EC 2.7.7.7]
  SYN_02050: DNA polymerase III, beta chain [K02338; EC 2.7.7.7]
  SYN_00640: replicative DNA helicase [K02314; EC 5.6.2.3]
  SYN_00758: DNA primase [K02316; EC 2.7.7.101]
  SYN_00925: single-strand DNA binding protein [K03111]
  SYN_00291: ribonuclease H [K03469; EC 3.1.26.4]
  SYN_00771: ribonuclease HII [K03470; EC 3.1.26.4]
  SYN_02261: DNA polymerase I [K02335; EC 2.7.7.7]
  SYN_02935: NAD-dependent DNA ligase [K01972; EC 6.5.1.2]

This pathway is DNA replication - Syntrophus aciditrophicus.
KEGG pathway sat03030
Class: Genetic Information Processing > Replication and repair
